Murein Recycling in Acinetobacter gyllenbergii NIPH 230
Subsystem of EMBL GEMs Acinetobacter gyllenbergii NIPH 230, a genome-scale metabolic model of Acinetobacter gyllenbergii NIPH 230. It holds 25 reactions and 18 genes.
The model file names no subsystems; reactions are grouped by the subsystem or pathway that their identifiers have in BiGG, VMH, KEGG or MetaCyc, so a group may be only a fragment of its pathway.

- N-Acetyl-D-glucosamine(anhydrous)N-Acetylmuramic acid [periplasm] + H+ [periplasm] → N-Acetyl-D-glucosamine(anhydrous)N-Acetylmuramic acid [cytosol] + H+ [cytosol]. GlcNAc-anhMurNAc transport in via proton symport (periplasm), encoded by WP_023269873.1 or WP_023270108.1 or WP_023271547.1.
- N-Acetyl-D-glucosamine(anhydrous)N-Acetylmuramic acid + H2O → N-Acetyl-D-glucosamine + 1,6-anhydrous-N-Acetylmuramate in the cytosol. N-Acetyl-D-glucosamine(anhydrous)N-Acetylmuramyl beta -1,4-N-acetylglucosaminidase, encoded by WP_016541498.1.
- N-Acetyl-D-glucosamine + ATP → N-Acetyl-D-glucosamine 6-phosphate + ADP + H+ in the cytosol. N-acetylglucosamine kinase (EC 2.7.1.59), no gene assigned.
- 1,6-anhydrous-N-Acetylmuramate + ATP + H2O → N-acetylmuramate 6-phosphate + ADP + H+ in the cytosol. 1,6-anhydrous-N-Acetylmuramate kinase, encoded by NG55_RS20235.
- L-alanine-L-glutamate + H2O → L-Alanine + L-Glutamate in the cytosol. L-alanyl-gamma-L-glutamate peptidase (EC 3.4.13.18), encoded by WP_023269569.1.
- H2O + Two disacharide linked murein units, pentapeptide crosslinked tetrapeptide (A2pm->D-ala) (middle of chain) → Two linked disacharide pentapeptide and tetrapeptide murein units (uncrosslinked, middle of chain) in the periplasm. Murein D,D-endopeptidase (murein5px4p) (periplasm), encoded by WP_016660504.1.
- H2O + Three disacharide linked murein units (tetrapeptide crosslinked tetrapeptide (A2pm->D-ala) & tetrapeptide corsslinked tetrapeptide (A2pm->D-ala)) (middle of chain) → Three disacharide linked murein units (tetrapeptide crosslinked tetrapeptide (A2pm->D-ala), one uncrosslinked tetrapaptide) (middle of chain) in the periplasm. Murein D,D-endopeptidase (murein4px4px4p) (periplasm), encoded by WP_016660504.1.
- Three disacharide linked murein units (tetrapeptide crosslinked tetrapeptide (A2pm->D-ala), one uncrosslinked tetrapaptide) (middle of chain) → N-Acetyl-D-glucosamine(anhydrous)N-Acetylmuramyl-tetrapeptide + Two disacharide linked murein units, tetrapeptide corsslinked tetrapeptide (A2pm->D-ala) (middle of chain) in the periplasm. Murein lytic transglycosylase (murein4px4p4p) (periplasm), encoded by NG55_RS12730 or WP_023269504.1 or WP_023270201.1 or WP_023270848.1 or NG55_RS12745.
- N-Acetyl-D-glucosamine(anhydrous)N-Acetylmuramyl-tetrapeptide [periplasm] + H+ [periplasm] → N-Acetyl-D-glucosamine(anhydrous)N-Acetylmuramyl-tetrapeptide [cytosol] + H+ [cytosol]. GlcNAc-anhMurNAc tetrapeptide transport in via proton symport (periplasm), encoded by WP_023269873.1 or WP_023270108.1 or WP_023271547.1.
- N-Acetyl-D-glucosamine(anhydrous)N-Acetylmuramyl-tetrapeptide + H2O → L-alanine-D-glutamate-meso-2,6-diaminoheptanedioate-D-alanine + N-Acetyl-D-glucosamine(anhydrous)N-Acetylmuramic acid in the cytosol. N-Acetyl-D-glucosamine(anhydrous)N-Acetylmuramyl-tetrapeptide amidase, encoded by WP_023271047.1.
- L-alanine-D-glutamate-meso-2,6-diaminoheptanedioate-D-alanine + ATP + UDP-N-acetylmuramate → ADP + H+ + Phosphate + UDP-N-acetylmuramoyl-L-alanyl-D-gamma-glutamyl-meso-2,6-diaminopimelate-D-alanine in the cytosol. UDP-N-acetylmuramate:L-alanyl-gamma-D-glutamyl-meso-diaminopimelate-D-alanine ligase, encoded by WP_023271072.1.
- H2O + UDP-N-acetylmuramoyl-L-alanyl-D-gamma-glutamyl-meso-2,6-diaminopimelate-D-alanine → D-Alanine + UDP-N-acetylmuramoyl-L-alanyl-D-gamma-glutamyl-meso-2,6-diaminopimelate in the cytosol. UDP-N-acetylmuramoyl-L-alanyl-D-gamma-glutamyl-meso-2,6-diaminopimelate-D-alanine L,D-carboxypeptidase, no gene assigned.
- N-Acetyl-D-glucosamine(anhydrous)N-Acetylmuramyl-tetrapeptide + H2O → N-Acetyl-D-glucosamine + 1,6-anhydrous-N-Acetylmuramyl-tetrapeptide in the cytosol. N-Acetyl-D-glucosamine(anhydrous)N-Acetylmuramyl-tetrapeptide beta -1,4-N-acetylglucosaminidase, encoded by WP_016541498.1.
- 1,6-anhydrous-N-Acetylmuramyl-tetrapeptide + H2O → L-alanine-D-glutamate-meso-2,6-diaminoheptanedioate-D-alanine + 1,6-anhydrous-N-Acetylmuramate in the cytosol. Anhydrous-N-Acetylmuramyl-tetrapeptide amidase, encoded by WP_023271047.1.
- H2O + Two disacharide linked murein units, tetrapeptide corsslinked tetrapeptide (A2pm->D-ala) (middle of chain) → Two linked disacharide tetrapeptide murein units (uncrosslinked, middle of chain) in the periplasm. Murein D,D-endopeptidase (murein4px4p) (periplasm), encoded by WP_016660504.1.
- Two linked disacharide tetrapeptide murein units (uncrosslinked, middle of chain) → 2 N-Acetyl-D-glucosamine(anhydrous)N-Acetylmuramyl-tetrapeptide in the periplasm. Murein lytic transglycosylase (murein4p4p) (periplasm), encoded by NG55_RS12730 or WP_023269504.1 or WP_023270201.1 or WP_023270848.1 or NG55_RS12745.
- H2O + Two disacharide linked murein units, tripeptide crosslinked tripeptide (A2pm->A2pm) (middle of chain) → Two linked disacharide tripeptide murein units (uncrosslinked, middle of chain) in the periplasm. Murein L,D-endopeptidase (murein3px3p) (periplasm), encoded by WP_016540865.1 or NG55_RS09770 or WP_023271480.1 or WP_032860511.1.
- Two linked disacharide tripeptide murein units (uncrosslinked, middle of chain) → 2 N-Acetyl-D-glucosamine(anhydrous)N-Acetylmuramyl-tripeptide in the periplasm. Murein lytic transglycosylase (murein3p3p) (periplasm), encoded by NG55_RS12730 or WP_023269504.1 or WP_023270201.1 or WP_023270848.1 or NG55_RS12745.
- N-Acetyl-D-glucosamine(anhydrous)N-Acetylmuramyl-tripeptide [periplasm] + H+ [periplasm] → N-Acetyl-D-glucosamine(anhydrous)N-Acetylmuramyl-tripeptide [cytosol] + H+ [cytosol]. GlcNAc-anhMurNAc tripeptide transport in via proton symport (periplasm), encoded by WP_023269873.1 or WP_023270108.1 or WP_023271547.1.
- N-Acetyl-D-glucosamine(anhydrous)N-Acetylmuramyl-tripeptide + H2O → L-alanine-D-glutamate-meso-2,6-diaminoheptanedioate + N-Acetyl-D-glucosamine(anhydrous)N-Acetylmuramic acid in the cytosol. N-Acetyl-D-glucosamine(anhydrous)N-Acetylmuramyl-tripeptide amidase, encoded by WP_023271047.1.
- L-alanine-D-glutamate-meso-2,6-diaminoheptanedioate + ATP + UDP-N-acetylmuramate → ADP + H+ + Phosphate + UDP-N-acetylmuramoyl-L-alanyl-D-gamma-glutamyl-meso-2,6-diaminopimelate in the cytosol. UDP-N-acetylmuramate:L-alanyl-gamma-D-glutamyl-meso-diaminopimelate ligase, encoded by WP_023271072.1.
- N-Acetyl-D-glucosamine(anhydrous)N-Acetylmuramyl-tripeptide + H2O → N-Acetyl-D-glucosamine + 1,6-anhydrous-N-Acetylmuramyl-tripeptide in the cytosol. N-Acetyl-D-glucosamine(anhydrous)N-Acetylmuramyl-tripeptide beta -1,4-N-acetylglucosaminidase, encoded by WP_016541498.1.
- 1,6-anhydrous-N-Acetylmuramyl-tripeptide + H2O → L-alanine-D-glutamate-meso-2,6-diaminoheptanedioate + 1,6-anhydrous-N-Acetylmuramate in the cytosol. Anhydrous-N-Acetylmuramyl-tripeptide amidase, encoded by WP_023271047.1.
- H2O + Two disacharide linked murein units, pentapeptide corsslinked tripeptide (A2pm->A2pm) (middle of chain) → Two linked disacharide pentapeptide and tripeptide murein units (uncrosslinked, middle of chain) in the periplasm. Murein L,D-endopeptidase (murein5px3p) (periplasm), encoded by WP_016540865.1 or NG55_RS09770 or WP_023271480.1 or WP_032860511.1.
- Two linked disacharide tetrapeptide and tripeptide murein units (uncrosslinked, middle of chain) → N-Acetyl-D-glucosamine(anhydrous)N-Acetylmuramyl-tripeptide + N-Acetyl-D-glucosamine(anhydrous)N-Acetylmuramyl-tetrapeptide in the periplasm. Murein lytic transglycosylase (murein4p3p) (periplasm), encoded by NG55_RS12730 or WP_023269504.1 or WP_023270201.1 or WP_023270848.1 or NG55_RS12745.